One subsystem of Vibrio-natriegens-ATCC_14048-M9 (27410/27410-2020-group-project-group-7_vibrio-natriegens), a genome-scale metabolic model of Vibrio natriegens NBRC 15636 = ATCC 14048 = DSM 759: 24 reactions and 25 genes.
The model file names no subsystems; reactions are grouped by the subsystem or pathway that their identifiers have in BiGG, VMH, KEGG or MetaCyc, so a group may be only a fragment of its pathway.

reaction | equation | compartment | EC | gene rule | PMID
Aspartate carbamoyltransferase | L-Aspartate + Carbamoyl phosphate => N-Carbamoyl-L-aspartate + H+ + Phosphate | cytosol | 2.1.3.2 | WP_020334484.1 or (WP_014233064.1 and WP_020334484.1) | -
Dihydroorotase | (S)-Dihydroorotate + H2O <=> N-Carbamoyl-L-aspartate + H+ | cytosol | 3.5.2.3 | WP_014234745.1 | -
CTP synthase (glutamine) | ATP + L-Glutamine + H2O + UTP => ADP + CTP + L-Glutamate + 2 H+ + Phosphate | cytosol | 6.3.4.2 | WP_020333971.1 | -
Dihydoorotic acid dehydrogenase (quinone8) | (S)-Dihydroorotate + Ubiquinone-8 => Orotate + Ubiquinol-8 | cytosol | - | WP_014231887.1 | -
Orotate phosphoribosyltransferase | Orotidine 5'-phosphate + Diphosphate <=> Orotate + 5-Phospho-alpha-D-ribose 1-diphosphate | cytosol | 2.4.2.10 | WP_014230580.1 | -
Glutamine phosphoribosyldiphosphate amidotransferase | L-Glutamine + H2O + 5-Phospho-alpha-D-ribose 1-diphosphate => L-Glutamate + Diphosphate + 5-Phospho-beta-D-ribosylamine | cytosol | 2.4.2.14 | WP_014232604.1 | -
Phosphoribosylglycinamide synthase | ATP + Glycine + 5-Phospho-beta-D-ribosylamine <=> ADP + N1-(5-Phospho-D-ribosyl)glycinamide + H+ + Phosphate | cytosol | 6.3.4.13 | WP_014233273.1 | -
Phosphoribosylglycinamide formyltransferase | 10-Formyltetrahydrofolate + N1-(5-Phospho-D-ribosyl)glycinamide <=> N2-Formyl-N1-(5-phospho-D-ribosyl)glycinamide + H+ + 5,6,7,8-Tetrahydrofolate | cytosol | 2.1.2.2 | WP_014232733.1 | -
Phosphoribosylformylglycinamidine synthase | ATP + N2-Formyl-N1-(5-phospho-D-ribosyl)glycinamide + L-Glutamine + H2O => ADP + 2-(Formamido)-N1-(5-phospho-D-ribosyl)acetamidine + L-Glutamate + H+ + Phosphate | cytosol | 6.3.5.3 | WP_020333690.1 | -
Phosphoribosylaminoimidazole synthase | ATP + 2-(Formamido)-N1-(5-phospho-D-ribosyl)acetamidine => ADP + 5-amino-1-(5-phospho-D-ribosyl)imidazole + 2 H+ + Phosphate | cytosol | 6.3.3.1 | WP_014232732.1 | -
Phosphoribosylaminoimidazolecarboxamide formyltransferase | 10-Formyltetrahydrofolate + 5-Amino-1-(5-Phospho-D-ribosyl)imidazole-4-carboxamide <=> 5-Formamido-1-(5-phospho-D-ribosyl)imidazole-4-carboxamide + 5,6,7,8-Tetrahydrofolate | cytosol | 2.1.2.3 | WP_020334699.1 | -
IMP cyclohydrolase | H2O + IMP <=> 5-Formamido-1-(5-phospho-D-ribosyl)imidazole-4-carboxamide | cytosol | 3.5.4.10 | WP_020334699.1 | -
GAR transformylase-T | ATP + Formate + N1-(5-Phospho-D-ribosyl)glycinamide => ADP + N2-Formyl-N1-(5-phospho-D-ribosyl)glycinamide + H+ + Phosphate | cytosol | 2.1.2.- | WP_020333042.1 | -
Dihydroorotic acid (menaquinone-8) | (S)-Dihydroorotate + Menaquinone 8 => Menaquinol 8 + Orotate | cytosol | - | WP_014231887.1 | -
Dihydoorotic acid dehydrogenase  irreversible | (S)-Dihydroorotate + O2 => Hydrogen peroxide + Orotate | cytosol | 1.3.99.11 | WP_014233133.1 | -
Orotidine-5'-phosphate decarboxylase | H+ + Orotidine 5'-phosphate => CO2 + UMP | cytosol | 4.1.1.23 | WP_020335616.1 | -
Phosphoribosylaminoimidazolesuccinocarboxamide synthase | 5-amino-1-(5-phospho-D-ribosyl)imidazole-4-carboxylate + L-Aspartate + ATP => (S)-2-[5-Amino-1-(5-phospho-D-ribosyl)imidazole-4-carboxamido]succinate + ADP + H+ + Phosphate | cytosol | 6.3.2.6 | WP_020333021.1 | -
Adenylosuccinate lyase | (S)-2-[5-Amino-1-(5-phospho-D-ribosyl)imidazole-4-carboxamido]succinate <=> 5-Amino-1-(5-Phospho-D-ribosyl)imidazole-4-carboxamide + Fumarate | cytosol | 4.3.2.2 | WP_014231477.1 | -
Adenylsuccinate lyase | N6-(1,2-Dicarboxyethyl)-AMP <=> AMP + Fumarate | cytosol | 4.3.2.2 | WP_014231477.1 | -
Adenylosuccinate synthase | L-Aspartate + GTP + IMP => N6-(1,2-Dicarboxyethyl)-AMP + GDP + 2 H+ + Phosphate | cytosol | 6.3.4.4 | WP_014233201.1 or WP_020334438.1 | -
GMP reductase | GMP + 2 H+ + Nicotinamide adenine dinucleotide phosphate - reduced => IMP + Nicotinamide adenine dinucleotide phosphate + Ammonium | cytosol | 1.7.1.7 | WP_014233825.1 | -
IMP dehydrogenase | H2O + IMP + Nicotinamide adenine dinucleotide => H+ + Nicotinamide adenine dinucleotide - reduced + Xanthosine 5'-phosphate | cytosol | 1.1.1.205 | WP_014231267.1 or WP_014234668.1 or WP_020333650.1 | -
GMP synthase | ATP + Ammonium + Xanthosine 5'-phosphate => AMP + GMP + 2 H+ + Diphosphate | cytosol | 6.3.5.2 | WP_020332835.1 | -
GMP synthase | ATP + L-Glutamine + H2O + Xanthosine 5'-phosphate => AMP + L-Glutamate + GMP + 2 H+ + Diphosphate | cytosol | 6.3.5.2 | WP_014230949.1 or WP_020332835.1 | -

Genes: WP_014231477.1, WP_014233201.1, WP_020334438.1, WP_020334699.1, WP_020334484.1, WP_014233064.1, WP_020333971.1, WP_014231887.1, WP_014233133.1, WP_014234745.1, WP_014232733.1, WP_020333042.1, WP_014232604.1, WP_014233825.1, WP_020332835.1, WP_014230949.1, WP_014231267.1, WP_014234668.1, WP_020333650.1, WP_020335616.1, WP_014230580.1, WP_014233273.1, WP_014232732.1, WP_020333021.1, WP_020333690.1

Subsystem: Purine and Pyrimidine Biosynthesis